# OR2F2
Organism: Homo sapiens
Evidence: text mining, prediction, high-throughput screens or automatic expansion of pathway diagrams; not curated as such by hand
Identifier: O95006
Protein name: Olfactory receptor 2F2

Text-mined or predicted regulation:
1. Transcription factors without a cited paper, each regulates transcription of OR2F2: ESR1, FOXA1 [PAZAR, DoRothEA confidence D]; MAFF, MAFK [ENCODE-proximal]